Organism: Homo sapiens
Category: Metabolite Pathway / Metabolic

Description:
9-Methyltricosanoylcarnitine is an acylcarnitine. The general role of acylcarnitines is to transport acyl-groups, organic acids and fatty acids, from the cytoplasm into the mitochondria so that they can be broken down to produce energy. As part of this process, 9-methyltricosanoic acid is first transported into the cell via the long-chain fatty acid transport protein 1 (FATP1). Once inside the cell it undergoes a reaction to form an acyl-CoA derivative called 9-methyltricosanoyl-CoA. This reaction is facilitated by the long-chain fatty-acid CoA ligase 1 protein, which adds a CoA moiety to appropriate acyl groups. Many acyl-CoA groups will then further react with other zwitterionic compounds such as carnitine (to form acylcarnitines) and amino acids (to form acyl amides). The carnitine needed to form acylcarnitines inside the cell is transported into the cell by the organic cation/carnitine transporter 2. In forming an acylcarnitine derivative, 9-methyltricosanoyl-CoA reacts with L-carnitine to form 9-methyltricosanoylcarnitine. This reaction is catalyzed by carnitine O-palmitoyltransferase. This enzyme resides in the mitochondrial outer membrane. While this reaction takes place, the 9-methyltricosanoylcarnitine is moved into the mitochondrial intermembrane space. Following the reaction, the newly synthesized acylcarnitine is transported into the mitochondrial matrix by a mitochondrial carnitine/acylcarnitine carrier protein found in the mitochondrial inner membrane. Once in the matrix, 9-methyltricosanoylcarnitine can react with the carnitine O-palmitoyltransferase 2 enzyme found in the mitochondrial inner membrane to once again form 9-methyltricosanoyl-CoA and L-carnitine. 9-Methyltricosanoyl-CoA then enters into the mitochondrial beta-oxidation pathway to form aceytl-CoA. Acetyl-CoA can go on to enter the TCA cycle, or it can react with L-carnitine to form L-acetylcarnitine in a reaction catalyzed by Carnitine O-acetyltransferase. This reaction can occur in both directions, and L-acetylcarnitine and CoA can react to form acetyl-CoA and L-carnitine in certain circumstances. Finally, acetyl-CoA in the cytosol can be catalyzed by acetyl-CoA carboxylase 1 to form malonyl-CoA, which inhibits the action of carnitine O-palmitoyltransferase 1, thereby preventing 9-methyltricosanoylcarnitine from forming and thereby preventing it from being transported into the mitochondria.

Reactions among these elements:
1. Malonyl-CoA => Acetyl-CoA + Carbon dioxide; catalysed by Malonyl-CoA decarboxylase, mitochondrial (MLYCD)
2. Acetyl-CoA + L-Carnitine <=> L-Acetylcarnitine + Coenzyme A; catalysed by Carnitine O-acetyltransferase (CRAT)
3. L-Acetylcarnitine + L-Carnitine => Acetyl-CoA + Coenzyme A; catalysed by Carnitine O-acetyltransferase (CRAT)
4. Acetyl-CoA => Malonyl-CoA; catalysed by Acetyl-CoA carboxylase 1 (ACACA)

Proteins:
Carnitine O-palmitoyltransferase 1, liver isoform (CPT1A, P50416); Long-chain fatty acid transport protein 1 (SLC27A1, Q6PCB7); Mitochondrial carnitine/acylcarnitine carrier protein (SLC25A20, O43772); Long-chain-fatty-acid--CoA ligase 1 (ACSL1, P33121); Acetyl-CoA carboxylase 1 (ACACA, Q13085); Malonyl-CoA decarboxylase, mitochondrial (MLYCD, O95822); Carnitine O-palmitoyltransferase 2, mitochondrial (CPT2, P23786); Carnitine O-acetyltransferase (CRAT, P43155); Transporter

Genes in the diagram:
SLC22A5

Compounds and other labels in the diagram:
Acetyl-CoA; Adenosine monophosphate; Adenosine triphosphate; Biotin; Carbon dioxide; Coenzyme A; Fatty Acids; L-Acetylcarnitine; L-Carnitine; Magnesium; Malonyl-CoA; Manganese; Pyrophosphate

References:
PMID 1607358, PMID 8584017, PMID 14702039, PMID 12189492, PMID 7892212

Pathway: Acylcarnitine 9-Methyltricosanoylcarnitine (SMP0123768, PW125224)